MapMan bin: Cell cycle organisation > cytokinesis > cell-plate formation > SNARE cell-plate vesicle fusion complex > Qc-SNARE component SYP71
Species: Ananas comosus
Database: MapMan bin assignment (PLAZA 5.0)
Identifier: 13.4.2.3.3
Parent bin: Cell cycle organisation > cytokinesis > cell-plate formation > SNARE cell-plate vesicle fusion complex

Genes assigned to this bin (1):
- Aco005962
